# Terpenoid backbone biosynthesis - Candidatus Nitrosotenuis sp. DW1
KEGG pathway niu00900
Organism: Candidatus Nitrosotenuis sp. DW1 (Prokaryotes > Archaea > Nitrososphaerota > Nitrosotenuis)
Projected from a reference pathway through KEGG orthologs, so not all of it need apply to this organism.
Class: Metabolism > Metabolism of terpenoids and polyketides

C5 isoprenoid biosynthesis, mevalonate pathway, archaea (module M00849, complete in this genome)
1) Acetyl-CoA <=> Acetoacetyl-CoA. 2 Acetyl-CoA <=> CoA + Acetoacetyl-CoA (R00238, EC 2.3.1.9). Catalysed by acetyl-CoA C-acetyltransferase: DSQ19_00805.
2) Acetoacetyl-CoA + Acetyl-CoA => (S)-3-Hydroxy-3-methylglutaryl-CoA. (S)-3-Hydroxy-3-methylglutaryl-CoA + CoA <=> Acetyl-CoA + H2O + Acetoacetyl-CoA (R01978, EC 2.3.3.10). Catalysed by hydroxymethylglutaryl-CoA synthase: DSQ19_04840.
3) (S)-3-Hydroxy-3-methylglutaryl-CoA <=> (R)-Mevalonate. (R)-Mevalonate + CoA + 2 NAD+ <=> (S)-3-Hydroxy-3-methylglutaryl-CoA + 2 NADH + 2 H+ (R02081, EC 1.1.1.88). Catalysed by hydroxymethylglutaryl-CoA reductase: DSQ19_01405.
4) (R)-Mevalonate => (R)-5-Phosphomevalonate. ATP + (R)-Mevalonate <=> ADP + (R)-5-Phosphomevalonate (R02245, EC 2.7.1.36). Catalysed by mevalonate kinase: mvk (DSQ19_01730).
5) (R)-5-Phosphomevalonate => trans-Anhydromevalonate 5-phosphate. (R)-5-Phosphomevalonate <=> trans-Anhydromevalonate 5-phosphate + H2O (R12894, EC 4.2.1.182). Catalysed by phosphomecalonate degydratase small subunit: DSQ19_10210; phosphomecalonate degydratase large subunit: DSQ19_10215.
6) trans-Anhydromevalonate 5-phosphate => Isopentenyl phosphate. trans-Anhydromevalonate 5-phosphate <=> Isopentenyl phosphate + CO2 (R12895, EC 4.1.1.126). Catalysed by flavin prenyltransferase: DSQ19_04520; anhydromevalonate phosphate decarboxylase: DSQ19_00980.
7) From the product of step 3: (R)-Mevalonate => (R)-Mevalonate 3-phosphate. Reaction R10779. No gene is listed for this step.
8) (R)-Mevalonate 3-phosphate => (R)-Mevalonate 3,5-bisphosphate. Reaction R10780. No gene is listed for this step.
9) (R)-Mevalonate 3,5-bisphosphate => Isopentenyl phosphate. Reaction R10781. No gene is listed for this step.
10) Isopentenyl phosphate => Isopentenyl diphosphate. ATP + Isopentenyl phosphate <=> ADP + Isopentenyl diphosphate (R10093, EC 2.7.4.26). Catalysed by isopentenyl phosphate kinase: DSQ19_01720.
11) Isopentenyl diphosphate <=> Dimethylallyl diphosphate (R01123, EC 5.3.3.2). Catalysed by isopentenyl-diphosphate Delta-isomerase: DSQ19_01715.

C10-C20 isoprenoid biosynthesis, bacteria (module M00364, complete in this genome)
1) Dimethylallyl diphosphate + Isopentenyl diphosphate => Geranyl diphosphate. Dimethylallyl diphosphate + Isopentenyl diphosphate <=> Diphosphate + Geranyl diphosphate (R01658, EC 2.5.1.1). Catalysed by geranylgeranyl diphosphate synthase, type I: DSQ19_01710.
2) Geranyl diphosphate + Isopentenyl diphosphate => trans,trans-Farnesyl diphosphate. Geranyl diphosphate + Isopentenyl diphosphate <=> Diphosphate + trans,trans-Farnesyl diphosphate (R02003, EC 2.5.1.10). Catalysed by geranylgeranyl diphosphate synthase, type I: DSQ19_01710.
3) trans,trans-Farnesyl diphosphate + Isopentenyl diphosphate => Geranylgeranyl diphosphate. trans,trans-Farnesyl diphosphate + Isopentenyl diphosphate <=> Diphosphate + Geranylgeranyl diphosphate (R02061, EC 2.5.1.29). Catalysed by geranylgeranyl diphosphate synthase, type I: DSQ19_01710.

Further reactions
  trans,trans-Farnesyl diphosphate => all-trans-Octaprenyl diphosphate. trans,trans-Farnesyl diphosphate + 5 Isopentenyl diphosphate <=> all-trans-Octaprenyl diphosphate + 5 Diphosphate (R09248, EC 2.5.1.90). Catalysed by octaprenyl-diphosphate synthase: DSQ19_08715.
  Geranylgeranyl diphosphate => tritrans,heptacis-Undecaprenyl diphosphate. Geranylgeranyl diphosphate + 7 Isopentenyl diphosphate <=> 7 Diphosphate + tritrans,heptacis-Undecaprenyl diphosphate (R09730, EC 2.5.1.89). Catalysed by tritrans,polycis-undecaprenyl-diphosphate synthase [geranylgeranyl-diphosphate specific]: uppS (DSQ19_07980).

Modules complete in this genome
  C10-C20 isoprenoid biosynthesis, bacteria (M00364)
  C10-C20 isoprenoid biosynthesis, archaea (M00365)
  C5 isoprenoid biosynthesis, mevalonate pathway, archaea (M00849)
